D-tagatose 6-phosphate degradation in Streptococcus cuniculi

Class: Carbohydrate metabolism. Proteins placed by automatic annotation (unreviewed entries).

Sub-pathway: D-glyceraldehyde 3-phosphate and glycerone phosphate from D-tagatose 6-phosphate
Step 1 of 2: tagatose-6-phosphate kinase (EC 2.7.1.144). Genes: BU202_06335 (A0A1Q8E780), BU202_06480 (A0A1Q8E7B2), BU202_04930 (A0A1Q8E7P2)
  D-tagatofuranose 6-phosphate + ATP = D-tagatofuranose 1,6-bisphosphate + ADP + H(+) [RHEA:12420]
Step 2 of 2: tagatose-bisphosphate aldolase (EC 4.1.2.40). Genes: lacD (BU202_09195, A0A1Q8E5M3), lacD (BU202_01765, A0A1Q8E9A0)
  D-tagatofuranose 1,6-bisphosphate = D-glyceraldehyde 3-phosphate + dihydroxyacetone phosphate [RHEA:22948]
